EMBL GEMs Flavobacterium hydatis DSM 2063: Murein Biosynthesis
Organism: Flavobacterium hydatis DSM 2063
9 reactions and 6 genes.
The model file names no subsystems; reactions are grouped by the subsystem or pathway that their identifiers have in BiGG, VMH, KEGG or MetaCyc, so a group may be only a fragment of its pathway.

reaction | equation | compartment | EC | gene rule | PMID
MDDCP5pp: Murein D,D-carboxypeptidase (murein5p3p) (periplasm) | H2O + Two linked disacharide pentapeptide and tripeptide murein units (uncrosslinked, middle of chain) -> D-Alanine + Two linked disacharide tetrapeptide and tripeptide murein units (uncrosslinked, middle of chain) | periplasm | 3.4.16.4 | - | -
MPTG: Murein polymerizing transglycosylase | 2 Undecaprenyl-diphospho-N-acetylmuramoyl-(N-acetylglucosamine)-L-ala-D-glu-meso-2,6-diaminopimeloyl-D-ala-D-ala [cytosol] -> 2 H+ [cytosol] + 2 Undecaprenyl diphosphate [cytosol] + Two linked disacharide pentapeptide murein units (uncrosslinked, middle of chain) [periplasm] | several | - | WP_035617476.1 or WP_035618508.1 or WP_035619773.1 or WP_035627623.1 | -
MCTP1App: Murein crosslinking transpeptidase 1A:(A2pm->D-ala) (periplasm) | Two linked disacharide pentapeptide murein units (uncrosslinked, middle of chain) -> D-Alanine + Two disacharide linked murein units, pentapeptide crosslinked tetrapeptide (A2pm->D-ala) (middle of chain) | periplasm | - | WP_035621718.1 | -
MDDCP1pp: Murein D,D-carboxypeptidase (murein5px4p) (periplasm) | H2O + Two disacharide linked murein units, pentapeptide crosslinked tetrapeptide (A2pm->D-ala) (middle of chain) -> D-Alanine + Two disacharide linked murein units, tetrapeptide corsslinked tetrapeptide (A2pm->D-ala) (middle of chain) | periplasm | 3.4.16.4 | - | -
MCTP1Bpp: Murein crosslinking transpeptidase 1B:(A2pm->A2pm) (periplasm) | Two linked disacharide pentapeptide murein units (uncrosslinked, middle of chain) -> D-Alanyl-D-alanine + Two disacharide linked murein units, pentapeptide corsslinked tripeptide (A2pm->A2pm) (middle of chain) | periplasm | - | WP_035621718.1 | -
MLDCP3App: Murein L,D-carboxypeptidase (murein5px3p) (periplasm) | H2O + Two disacharide linked murein units, pentapeptide corsslinked tripeptide (A2pm->A2pm) (middle of chain) -> D-Alanyl-D-alanine + Two disacharide linked murein units, tripeptide crosslinked tripeptide (A2pm->A2pm) (middle of chain) | periplasm | 3.4.17.13 | - | -
MPTG2: Murein polymerizing transglycosylase 2 (three linked units) | Undecaprenyl-diphospho-N-acetylmuramoyl-(N-acetylglucosamine)-L-ala-D-glu-meso-2,6-diaminopimeloyl-D-ala-D-ala [cytosol] + Two linked disacharide pentapeptide murein units (uncrosslinked, middle of chain) [periplasm] -> H+ [cytosol] + Undecaprenyl diphosphate [cytosol] + Three linked disacharide pentapeptide murein units (uncrosslinked, middle of chain) [periplasm] | several | - | WP_035619773.1 or WP_035623476.1 | -
MCTP2App: Murein crosslinking transpeptidase 1A:(A2pm->D-ala) (periplasm) | Three linked disacharide pentapeptide murein units (uncrosslinked, middle of chain) -> 2 D-Alanine + Three disacharide linked murein units (pentapeptide crosslinked tetrapeptide (A2pm->D-ala) tetrapeptide corsslinked tetrapeptide (A2pm->D-ala)) (middle of chain) | periplasm | - | WP_035621718.1 | -
MDDCP2pp: Murein D,D-carboxypeptidase (murein5px4px4p) (periplasm) | H2O + Three disacharide linked murein units (pentapeptide crosslinked tetrapeptide (A2pm->D-ala) tetrapeptide corsslinked tetrapeptide (A2pm->D-ala)) (middle of chain) -> D-Alanine + Three disacharide linked murein units (tetrapeptide crosslinked tetrapeptide (A2pm->D-ala) & tetrapeptide corsslinked tetrapeptide (A2pm->D-ala)) (middle of chain) | periplasm | 3.4.16.4 | - | -